L-valine biosynthesis in Oryza rufipogon

Class: Amino-acid biosynthesis. Proteins placed by automatic annotation (unreviewed entries).

Sub-pathway: L-valine from pyruvate
Step 1 of 4: acetolactate synthase (EC 2.2.1.6). Genes: ORUFI02G18810 (A0A0E0NFD0)
  2 pyruvate + H(+) = (2S)-2-acetolactate + CO2 [RHEA:25249]
Step 2 of 4: ketol-acid reductoisomerase (NADP(+)) (EC 1.1.1.86); ketol-acid reductoisomerase [NAD(P)(+)] (EC 1.1.1.383). Genes: ORUFI01G27720 (A0A0E0N026), ORUFI05G28520 (A0A0E0PRJ1)
  (2R)-2,3-dihydroxy-3-methylbutanoate + NADP(+) = (2S)-2-acetolactate + NADPH + H(+) [RHEA:22068]
  (2R,3R)-2,3-dihydroxy-3-methylpentanoate + NADP(+) = (S)-2-ethyl-2-hydroxy-3-oxobutanoate + NADPH + H(+) [RHEA:13493]
Step 3 of 4: dihydroxy-acid dehydratase (EC 4.2.1.9). Genes: ORUFI08G26040 (A0A0E0QMD0)
  (2R)-2,3-dihydroxy-3-methylbutanoate = 3-methyl-2-oxobutanoate + H2O [RHEA:24809]
  (2R,3R)-2,3-dihydroxy-3-methylpentanoate = (S)-3-methyl-2-oxopentanoate + H2O [RHEA:27694]

Not placed at a step:
Other members. Genes: ORUFI02G25020 (A0A0E0NHL2), ORUFI11G09020 (A0A0E0R6I7)
